L-proline biosynthesis in Anopheles darlingi

Class: Amino-acid biosynthesis. Proteins placed by automatic annotation (unreviewed entries).

Sub-pathway: L-glutamate 5-semialdehyde from L-glutamate
Step 2 of 2: glutamate-5-semialdehyde dehydrogenase (EC 1.2.1.41); glutamate 5-kinase (EC 2.7.2.11). Genes: ADAC009386 (W5J3P0)
  L-glutamate 5-semialdehyde + phosphate + NADP(+) = L-glutamyl 5-phosphate + NADPH + H(+) [RHEA:19541]
  L-glutamate + ATP = L-glutamyl 5-phosphate + ADP [RHEA:14877]

Sub-pathway: L-glutamate 5-semialdehyde from L-ornithine
Step 1 of 1: ornithine aminotransferase (EC 2.6.1.13). Genes: ADAC004347 (W5JHT9)
  a 2-oxocarboxylate + L-ornithine = L-glutamate 5-semialdehyde + an L-alpha-amino acid [RHEA:13877]

Sub-pathway: L-proline from L-glutamate 5-semialdehyde
Step 1 of 1: pyrroline-5-carboxylate reductase (EC 1.5.1.2). Genes: ADAC005739 (W5JGW5)
  L-proline + NADP(+) = (S)-1-pyrroline-5-carboxylate + NADPH + 2 H(+) [RHEA:14109]
Step 1 of 1: pyrroline-5-carboxylate reductase (EC 1.5.1.2). Genes: ADAC006677 (W5JE89)
  L-proline + NADP(+) = (S)-1-pyrroline-5-carboxylate + NADPH + 2 H(+) [RHEA:14109]
  L-proline + NAD(+) = (S)-1-pyrroline-5-carboxylate + NADH + 2 H(+) [RHEA:14105]
